Protoheme biosynthesis in Azospirillum oryzae

Class: Porphyrin-containing compound metabolism. Proteins placed by automatic annotation (unreviewed entries).

Sub-pathway: protoheme from protoporphyrin-IX
Step 1 of 1: protoporphyrin ferrochelatase (EC 4.98.1.1); coproporphyrin ferrochelatase (EC 4.99.1.9). Genes: hemH (HUE56_10415, A0A6N1AI58)
  heme b + 2 H(+) = protoporphyrin IX + Fe(2+) [RHEA:22584]
  Fe-coproporphyrin III + 2 H(+) = coproporphyrin III + Fe(2+) [RHEA:49572]
